Organism: Achromobacter aloeverae. Proteins placed by automatic annotation (unreviewed entries).

Sub-pathway: phenylpyruvate from prephenate
Step 1 of 1: prephenate dehydratase (EC 4.2.1.51); chorismate mutase (EC 5.4.99.5). Genes: C7R54_26250 (A0A4Q1HEN2)
  prephenate + H(+) = 3-phenylpyruvate + CO2 + H2O [RHEA:21648]
  chorismate = prephenate [RHEA:13897]

Pathway: L-phenylalanine biosynthesis (amino-acid biosynthesis) in Achromobacter aloeverae.
